A KEGG organism pathway
Organism: Puccinia triticina (wheat leaf rust) (Eukaryotes > Fungi > Basidiomycetes > Pucciniomycetes)
Projected from a reference pathway through KEGG orthologs, so not all of it need apply to this organism.

Genes:
* PtA15_6A14: uncharacterized protein [K03372; EC 2.3.1.-]
* PtA15_9A153: uncharacterized protein [K03372; EC 2.3.1.-]

The pathway described above: Glycosphingolipid biosynthesis - ganglio series - Puccinia triticina (wheat leaf rust)
KEGG pathway ptrc00604
Class: Metabolism > Glycan biosynthesis and metabolism
